Glycerophospholipid metabolism - Vagococcus xieshaowenii
KEGG pathway vac00564
Organism: Vagococcus xieshaowenii (Prokaryotes > Bacteria > Bacilli > Vagococcus)
Projected from a reference pathway through KEGG orthologs, so not all of it need apply to this organism.
Only part of this genome's gene assignments is listed here.
Class: Metabolism > Lipid metabolism

## Reactions
  1,2-Diacyl-sn-glycerol => Phosphatidate. ATP + 1,2-Diacyl-sn-glycerol <=> ADP + Phosphatidate (R02240, EC 2.7.1.107). Catalysed by diacylglycerol kinase (ATP): E4Z98_02265.
  sn-Glycerol 3-phosphate <=> Glycerone phosphate. sn-Glycerol 3-phosphate + Oxygen <=> Glycerone phosphate + Hydrogen peroxide (R00846, EC 1.1.3.21). Catalysed by alpha-glycerophosphate oxidase: glpO (E4Z98_04130).
  sn-Glycerol 3-phosphate => CDP-glycerol. CTP + sn-Glycerol 3-phosphate <=> Diphosphate + CDP-glycerol (R00856, EC 2.7.7.39). Catalysed by glycerol-3-phosphate cytidylyltransferase: tagD (E4Z98_08015), tagD (E4Z98_08020).
  sn-Glycerol 3-phosphate => 1-Acyl-sn-glycerol 3-phosphate. Acyl phosphate + sn-Glycerol 3-phosphate <=> 1-Acyl-sn-glycerol 3-phosphate + Orthophosphate (R12241, EC 2.3.1.275). Catalysed by acyl phosphate:glycerol-3-phosphate acyltransferase: plsY (E4Z98_03845).
  CDP-diacylglycerol => Phosphatidylglycerophosphate. CDP-diacylglycerol + sn-Glycerol 3-phosphate <=> CMP + Phosphatidylglycerophosphate (R01801, EC 2.7.8.5). Catalysed by CDP-diacylglycerol---glycerol-3-phosphate 3-phosphatidyltransferase: pgsA (E4Z98_01650).
  Phosphatidylglycerol => Cardiolipin. 2 Phosphatidylglycerol <=> Cardiolipin + Glycerol (R07390, EC 2.7.8.-). Catalysed by cardiolipin synthase A/B: cls (E4Z98_04225).
